Organism: Fulvivirga lutea S481, genome GCF_017068455.1 (Bacteroidota); 9 of 10 orthologous groups of one pathway present.

- PyrB, Asparta (COG0540; Hte carbamoyltransferase, catalytic subunit): JR347_RS10010 (WP_205720468.1, 307 aa)
- AllB, Dihydroorotase (COG0044; EC 3.5.2.3): JR347_RS01985 (WP_205722389.1, 445 aa), JR347_RS09760 (WP_205720418.1, 422 aa)
  (S)-dihydroorotate + H2O = N-carbamoyl-L-aspartate + H(+)
- PyrD, Dihydroorotate dehydrogenase (COG0167; EC 1.3.5.2): JR347_RS00750 (WP_205722157.1, 342 aa)
  (S)-dihydroorotate + a quinone = orotate + a quinol
- PyrE, Orotate phosphoribosyltransferase (COG0461; EC 2.4.2.10): JR347_RS08305 (WP_205723586.1, 211 aa)
  orotidine 5'-phosphate + diphosphate = orotate + 5-phospho-alpha-D-ribose 1-diphosphate
- PyrF, Orotidine-5'-phosphate decarboxylase (COG0284; EC 4.1.1.23): JR347_RS00730 (WP_205722153.1, 271 aa)
  orotidine 5'-phosphate + H(+) = UMP + CO2
- Adk, Adenylate kinase (COG0563; EC 2.7.4.3): JR347_RS00240 (WP_205722063.1, 191 aa)
  AMP + ATP = 2 ADP
- PyrH, Uridylate kinase (COG0528; EC 2.7.4.22): JR347_RS01595 (WP_205722317.1, 234 aa)
  UMP + ATP = UDP + ADP
- Ndk, Nucleoside diphosphate kinase (COG0105; EC 2.7.4.6): JR347_RS00130 (WP_205722041.1, 139 aa)
  (1) a ribonucleoside 5'-diphosphate + ATP = a ribonucleoside 5'-triphosphate + ADP. (2) a 2'-deoxyribonucleoside 5'-diphosphate + ATP = a 2'-deoxyribonucleoside 5'-triphosphate + ADP
- PyrG, CTP synthase (UTP-ammonia lyase) (COG0504; EC 6.3.4.2): JR347_RS10985 (WP_205720652.1, 537 aa)
  UTP + L-glutamine + ATP + H2O = CTP + L-glutamate + ADP + phosphate + 2 H(+)
Not found in this genome: PyrC (COG0418)

Pathway or system: Pyrimidine biosynthesis.
